Organism: Oryza alta
Source: MapMan bin assignment (PLAZA 5.0)

Genes assigned to this bin (4):
GWHGAZTO085999, GWHGAZTO037135, GWHGAZTO072920, GWHGAZTO021315

MapMan bin: Protein biosynthesis > ribosome biogenesis > small ribosomal subunit (SSU) > SSU proteome > component RPS30
Identifier: 17.1.3.1.32
Parent bin: Protein biosynthesis > ribosome biogenesis > small ribosomal subunit (SSU) > SSU proteome
